Mycolic acid biosynthesis in Actinosynnema pretiosum

Class: Lipid metabolism. Proteins placed by automatic annotation (unreviewed entries).

Member: enoyl-[acyl-carrier-protein] reductase (NADH) (EC 1.3.1.9). Genes: CNX65_11135 (A0A290Z428)
  a 2,3-saturated acyl-[ACP] + NAD(+) = a (2E)-enoyl-[ACP] + NADH + H(+) [RHEA:10240]
